AGORA2 Aeromonas hydrophila AH10: Cholesterol metabolism
Organism: Aeromonas hydrophila AH10
4 reactions and 3 genes.

- Dimethylallyl diphosphate + Isopentenyl diphosphate => Geranyl diphosphate + Diphosphate in the cytosol. Dimethylallyltranstransferase (EC 2.5.1.1), encoded by Aeromonas_hydrophila_AH10__.RAST.CDS.1003 and unknown gene and Aeromonas_hydrophila_AH10__.RAST.CDS.3706 and unknown gene. Rhea 22411; KEGG R01658; MetaNetX MNXR97512.
- Geranyl diphosphate + Isopentenyl diphosphate => Farnesyl diphosphate + Diphosphate in the cytosol. Geranyltranstransferase (EC 2.5.1.10), encoded by Aeromonas_hydrophila_AH10__.RAST.CDS.1003 and unknown gene and Aeromonas_hydrophila_AH10__.RAST.CDS.3706 and unknown gene. Rhea 19364; KEGG R02003; MetaNetX MNXR99634.
- Farnesyl diphosphate + Isopentenyl diphosphate => 2-trans,6-trans,10-trans-geranylgeranyl diphosphate(3-) + Diphosphate in the cytosol. Farnesyltranstransferase (EC 2.5.1.29), encoded by Aeromonas_hydrophila_AH10__.RAST.CDS.3706. MetaNetX MNXR55435.
- Farnesyl diphosphate + Isopentenyl diphosphate => Diphosphate + trans,trans,cis-Geranylgeranyl diphosphate in the cytosol. Farnesyltranstransferase (Trans, Trans, Cis-Geranylgeranyl Diphosphate-Generating) (EC 2.5.1.-), encoded by Aeromonas_hydrophila_AH10__.RAST.CDS.3485. MetaNetX MNXR99666.